Pathway: Melanogenesis - Numenius arquata (Eurasian curlew)
KEGG pathway narq04916
Organism: Numenius arquata (Eurasian curlew) (Eukaryotes > Animals > Birds > other Neoaves)
The steps and any description are KEGG's general ones. This genome's genes are matched to them by orthology.
Only part of this genome's gene assignments is listed here.
Class: Organismal Systems > Endocrine system

## Interactions and regulation (reference wiring, genes placed by orthology)
- GNAS activates ADCY1 group (ADCY1, ADCY2, ADCY3, ADCY5, ADCY6, ADCY7, ADCY8, ADCY9).
- WNT2 group (WNT2, WNT2B, WNT4, WNT5A, WNT5B, WNT6, WNT7B, WNT7A, WNT10A, WNT11, WNT16, WNT1, 141472698 [WNT4], 141464826 [WNT11]) activates FZD2 group (FZD2, FZD3, FZD4, FZD5, FZD8, FZD6, FZD7, FZD1, FZD10, FZD9) by phosphorylation.
- PRKACB activates the complex of EP300/CREBBP + CREB1 group (CREB1, CREB3L1, CREB3L3, CREB3, CREB3L2) by phosphorylation.
- The complex of EP300/CREBBP + CREB1 group induces expression of MITF.
- DVL3/DVL1 inhibits GSK3B.
- GSK3B inhibits CTNNB1 by phosphorylation.
- CTNNB1 activates TCF7/LEF1.
- TCF7/LEF1 induces expression of MITF.
- KITLG activates KIT.
- KIT activates HRAS/KRAS/NRAS.
- HRAS/KRAS/NRAS activates RAF1.
- RAF1 activates MAP2K1/MAP2K2 by phosphorylation.
- MAP2K1/MAP2K2 activates MAPK1 by phosphorylation.
- MAPK1 activates MITF by phosphorylation.
- MITF induces expression of TYR, TYRP1 and DCT.
- GNAI2/GNAI3/GNAI1 activates PLCB2/PLCB1/PLCB4.
- PLCB2/PLCB1/PLCB4 is linked to 141479094 [CALM] via Calcium cation.
- PLCB2/PLCB1/PLCB4 is linked to PRKCA/PRKCB via Diacylglycerol.
- 141479094 [CALM] activates CAMK2D group (CAMK2D, CAMK2G, CAMK2A, CAMK2B).
- PRKCA/PRKCB acts indirectly on PRKACB.
- PRKCB activates TYR by phosphorylation.

## Genes
- WNT2 (141474579): wingless-type MMTV integration site family, member 2 [K00182]
- WNT2B (141475251): wingless-type MMTV integration site family, member 2 [K00182]
- 141472698: wingless-type MMTV integration site family, member 4 [K00408]
- WNT4 (141474023): wingless-type MMTV integration site family, member 4 [K00408]
- WNT5A (141467053): wingless-type MMTV integration site family, member 5 [K00444]
- WNT5B (141477501): wingless-type MMTV integration site family, member 5 [K00444]
- WNT6 (141463157): wingless-type MMTV integration site family, member 6 [K00445]
- TYR (141468189): tyrosinase [K00505; EC 1.14.18.1]
- TYRP1 (141477044): tyrosinase-related protein 1 [K00506; EC 1.14.18.-]
- WNT7B (141463971): wingless-type MMTV integration site family, member 7 [K00572]
- WNT7A (141467167): wingless-type MMTV integration site family, member 7 [K00572]
- WNT10A (141462924): wingless-type MMTV integration site family, member 10 [K01357]
- 141464826: wingless-type MMTV integration site family, member 11 [K01384]
- WNT11 (141468774): wingless-type MMTV integration site family, member 11 [K01384]
- WNT16 (141479346): wingless-type MMTV integration site family, member 16 [K01558]
- DCT (141464296): dopachrome tautomerase [K01827; EC 5.3.3.12]
- CTNNB1 (141466852): catenin beta 1 [K02105]
- 141479094: calmodulin, striated muscle [K02183]
- FZD2 (141474619): frizzled 2 [K02235]
- FZD3 (141468157): frizzled 3 [K02329]
- DVL3 (141468284): segment polarity protein dishevelled [K02353]
- DVL1 (141474062): segment polarity protein dishevelled [K02353]
- FZD4 (141479257): frizzled 4 [K02354]
- FZD5 (141462889): frizzled 5/8 [K02375]
- FZD8 (141470728): frizzled 5/8 [K02375]
- FZD6 (141463050): frizzled 6 [K02376]
- FZD7 (141462795): frizzled 1/7 [K02432]
- FZD1 (141470686): frizzled 1/7 [K02432]
- TCF7 (141470569): transcription factor 7 [K02620]
- PRKCA (141473021): classical protein kinase C alpha type [K02677; EC 2.7.11.13]
- HRAS (141466173): GTPase HRas [K02833]
- FZD10 (141472366): frizzled 9/10 [K02842]
- FZD9 (141473149): frizzled 9/10 [K02842]
- GSK3B (141472575): glycogen synthase kinase 3 beta [K03083; EC 2.7.11.26]
- WNT1 (141476267): wingless-type MMTV integration site family, member 1 [K03209]
- PRKACB (141467714): protein kinase A [K04345; EC 2.7.11.11]
- RAF1 (141467178): RAF proto-oncogene serine/threonine-protein kinase [K04366; EC 2.7.11.1]
- MAP2K1 (141470484): mitogen-activated protein kinase kinase 1 [K04368; EC 2.7.12.2]
- MAP2K2 (141475361): mitogen-activated protein kinase kinase 2 [K04369; EC 2.7.12.2]
- MAPK1 (141472693): mitogen-activated protein kinase 1/3 [K04371; EC 2.7.11.24]
- LEF1 (141465090): lymphoid enhancer-binding factor 1 [K04492]
- EP300 (141462463): E1A/CREB-binding protein [K04498; EC 2.3.1.48]
- CREBBP (141471790): E1A/CREB-binding protein [K04498; EC 2.3.1.48]
- CAMK2D (141469056): calcium/calmodulin-dependent protein kinase (CaM kinase) II [K04515; EC 2.7.11.17]
- CAMK2G (141469594): calcium/calmodulin-dependent protein kinase (CaM kinase) II [K04515; EC 2.7.11.17]
- CAMK2A (141469721): calcium/calmodulin-dependent protein kinase (CaM kinase) II [K04515; EC 2.7.11.17]
- CAMK2B (141475810): calcium/calmodulin-dependent protein kinase (CaM kinase) II [K04515; EC 2.7.11.17]
- GNAI2 (141467405): guanine nucleotide-binding protein G(i) subunit alpha [K04630]
- GNAI3 (141475137): guanine nucleotide-binding protein G(i) subunit alpha [K04630]
- GNAI1 (141479552): guanine nucleotide-binding protein G(i) subunit alpha [K04630]
- GNAS (141471127): guanine nucleotide-binding protein G(s) subunit alpha [K04632]
- KIT (141469159): proto-oncogene tyrosine-protein kinase Kit [K05091; EC 2.7.10.1]
- POMC (141468127): proopiomelanocortin [K05228]
- KITLG (141479117): KIT ligand [K05461]
- PLCB2 (141465202): phosphatidylinositol phospholipase C, beta [K05858; EC 3.1.4.11]
- PLCB1 (141466534): phosphatidylinositol phospholipase C, beta [K05858; EC 3.1.4.11]
- PLCB4 (141466911): phosphatidylinositol phospholipase C, beta [K05858; EC 3.1.4.11]
- CREB1 (141463483): cyclic AMP-responsive element-binding protein 1 [K05870]
- KRAS (141462503): GTPase KRas [K07827]
- NRAS (141475241): GTPase NRas [K07828]
- ADCY1 (141463085): adenylate cyclase 1 [K08041; EC 4.6.1.1]
- ADCY2 (141463676): adenylate cyclase 2 [K08042; EC 4.6.1.1]
- ADCY3 (141468190): adenylate cyclase 3 [K08043; EC 4.6.1.1]
- ADCY5 (141463512): adenylate cyclase 5 [K08045; EC 4.6.1.1]
- ADCY6 (141476302): adenylate cyclase 6 [K08046; EC 4.6.1.1]
- ADCY7 (141471362): adenylate cyclase 7 [K08047; EC 4.6.1.1]
- ADCY8 (141463555): adenylate cyclase 8 [K08048; EC 4.6.1.1]
- ADCY9 (141471645): adenylate cyclase 9 [K08049; EC 4.6.1.1]
- CREB3L1 (141465771): cyclic AMP-responsive element-binding protein 3 [K09048]
- CREB3L3 (141475577): cyclic AMP-responsive element-binding protein 3 [K09048]
- CREB3 (141477622): cyclic AMP-responsive element-binding protein 3 [K09048]
- CREB3L2 (141479051): cyclic AMP-responsive element-binding protein 3 [K09048]
- MITF (141467733): microphthalmia-associated transcription factor [K09455]
- EDN1 (141463987): endothelin-1 [K16366]
- PRKCB (141471952): classical protein kinase C beta type [K19662; EC 2.7.11.13]
